Organism: Oryza sativa ssp. japonica
Source: MapMan bin assignment (PLAZA 5.0)

TRNA deaminase (1):
LOC4337445

MapMan bin: RNA processing > RNA modification > adenosine deamination
Identifier: 16.5.1
Parent bin: RNA processing > RNA modification
Child terms with annotated genes: RNA processing > RNA modification > adenosine deamination > tRNA adenosine deaminase (TAD1) (1)
